Protein lipoylation via endogenous pathway in Blastopirellula retiformator

Class: Protein modification. Proteins placed by automatic annotation (unreviewed entries).

Sub-pathway: protein N(6)-(lipoyl)lysine from octanoyl-[acyl-carrier-protein]
Step 1 of 2: lipoyl(octanoyl) transferase (EC 2.3.1.181). Genes: lipB (Enr8_28510, A0A5C5V3X0)
  octanoyl-[ACP] + L-lysyl-[protein] = N(6)-octanoyl-L-lysyl-[protein] + holo-[ACP] + H(+) [RHEA:17665]
Step 2 of 2: lipoyl synthase (EC 2.8.1.8). Genes: lipA (Enr8_28520, A0A5C5V5L1)
  [[Fe-S] cluster scaffold protein carrying a second [4Fe-4S](2+) cluster] + N(6)-octanoyl-L-lysyl-[protein] + 2 oxidized [2Fe-2S]-[ferredoxin] + 2 S-adenosyl-L-methionine + 4 H(+) = [[Fe-S] cluster scaffold protein] + N(6)-[(R)-dihydrolipoyl]-L-lysyl-[protein] + 4 Fe(3+) + 2 hydrogen sulfide + 2 5'-deoxyadenosine + 2 L-methionine + 2 reduced [2Fe-2S]-[ferredoxin] [RHEA:16585]
